# Valine, leucine and isoleucine degradation - Actinomyces graevenitzii
KEGG pathway agh00280
Organism: Actinomyces graevenitzii (Prokaryotes > Bacteria > Actinomycetota > Actinomyces)
Genes are placed on KEGG's reference pathway by orthology. The organism may not use every step.
Class: Metabolism > Amino acid metabolism

[Reactions]
* L-Leucine <=> 4-Methyl-2-oxopentanoate. L-Leucine + 2-Oxoglutarate <=> 4-Methyl-2-oxopentanoate + L-Glutamate (R01090, EC 2.6.1.42). Catalysed by branched-chain amino acid aminotransferase: M3I41_05320.
* Enzyme N6-(dihydrolipoyl)lysine => Enzyme N6-(lipoyl)lysine. Enzyme N6-(dihydrolipoyl)lysine + NAD+ <=> Enzyme N6-(lipoyl)lysine + NADH + H+ (R07618, EC 1.8.1.4). Catalysed by dihydrolipoyl dehydrogenase: lpdA (M3I41_04795).
* Propanoyl-CoA => (S)-Methylmalonyl-CoA. ATP + Propanoyl-CoA + HCO3- <=> ADP + Orthophosphate + (S)-Methylmalonyl-CoA (R01859, EC 6.4.1.3). Catalysed by propionyl-CoA carboxylase beta subunit: M3I41_04425; acetyl-CoA/propionyl-CoA/long-chain acyl-CoA carboxylase, biotin carboxylase, biotin carboxyl carrier protein: M3I41_04420.
* L-Valine <=> 3-Methyl-2-oxobutanoic acid. L-Valine + 2-Oxoglutarate <=> 3-Methyl-2-oxobutanoic acid + L-Glutamate (R01214, EC 2.6.1.42). Catalysed by branched-chain amino acid aminotransferase: M3I41_05320.
* 2-Methyl-3-oxopropanoate => Propanoyl-CoA. 2-Methyl-3-oxopropanoate + CoA + NAD+ <=> Propanoyl-CoA + CO2 + NADH + H+ (R00922, EC 1.2.1.27). Catalysed by malonate-semialdehyde dehydrogenase (acetylating) / methylmalonate-semialdehyde dehydrogenase: M3I41_07275.
* L-Isoleucine <=> (S)-3-Methyl-2-oxopentanoic acid. L-Isoleucine + 2-Oxoglutarate <=> (S)-3-Methyl-2-oxopentanoic acid + L-Glutamate (R02199, EC 2.6.1.42). Catalysed by branched-chain amino acid aminotransferase: M3I41_05320.
